N-acetylneuraminate degradation in Tangfeifania diversioriginum

Class: Amino-sugar metabolism. Proteins placed by automatic annotation (unreviewed entries).

Sub-pathway: D-fructose 6-phosphate from N-acetylneuraminate
Step 5 of 5: glucosamine-6-phosphate deaminase (EC 3.5.99.6). Genes: nagB (SAMN05444280_11448, A0A1M6HR08)
  alpha-D-glucosamine 6-phosphate + H2O = beta-D-fructose 6-phosphate + NH4(+) [RHEA:12172]
